Organism: Rodentibacter mrazii. Proteins placed by automatic annotation (unreviewed entries).

Other members. Genes: lspA (BKK47_07430, A0A1V3IFJ5)

Pathway: lipoprotein biosynthesis (signal peptide cleavage) (protein modification) in Rodentibacter mrazii.
